Organism: Rummeliibacillus stabekisii. Proteins placed by automatic annotation (unreviewed entries).

Member: N-acetylglucosaminyldiphosphoundecaprenol N-acetyl-beta-D-mannosaminyltransferase (EC 2.4.1.187). Genes: ATY39_00980 (A0A143H8Q8)
  UDP-N-acetyl-alpha-D-mannosamine + N-acetyl-alpha-D-glucosaminyl-di-trans,octa-cis-undecaprenyl diphosphate = N-acetyl-beta-D-mannosaminyl-(1->4)-N-acetyl-alpha-D-glucosaminyl di-trans,octa-cis-undecaprenyl diphosphate + UDP + H(+) [RHEA:16053]

Pathway: teichoic acid biosynthesis (cell wall biogenesis) in Rummeliibacillus stabekisii.
